Reactions with no subsystem in Desulfovibrio hydrothermalis AM13 DSM 14728
Subsystem of EMBL GEMs Desulfovibrio hydrothermalis AM13 DSM 14728, a genome-scale metabolic model of Desulfovibrio hydrothermalis AM13 DSM 14728. It holds 16 reactions and 13 genes.

1. Alcohol dehydrogenase (propanol), EC 1.1.1.202
   NAD+ + 1-Propanol <=> H+ + NADH + Propanal  (cytosol)
   Genes: WP_015335342.1 or WP_015337626.1

2. Alcohol dehydrogenase (butanol) NADP depnedent, EC 1.1.1, 1.1.1.-, 1.1.1.1
   NADP+ + Butanol => Butanal + H+ + NADPH  (cytosol)
   Genes: WP_015336246.1

3. 4 carboxymuconolactone decarboxylase, EC 4.1.1.44
   4-Carboxymuconolactone => CO2 + H+ + 5-Oxo-4,5-dihydrofuran-2-acetate  (cytosol)

4. Cysteine transaminase irreversible, EC 2.6.1.3
   L-Glutamate + Mercaptopyruvate => 2-Oxoglutarate + L-Cysteine  (cytosol)
   Genes: WP_015335702.1

5. SCYSSL
   2 Reduced glutathione + S-Sulfo-L-cysteine <=> L-Cysteine + Oxidized glutathione + H+ + Sulfite  (cytosol)

6. Biomass reaction
   0.000215957 10-Formyltetrahydrofolate + 0.497466 L-Alanine + 0.000215957 S-Adenosyl-L-methionine + 0.286451 L-Arginine + 0.233442 L-Asparagine + 0.233442 L-Aspartate + 52.4155 ATP + 0.00504062 Calcium + 0.00504062 Chloride + 0.000557809 CoA + 9.68419e-05 Co2+ + 0.129292 CTP + 0.000686609 Cu2+ + 0.0886878 L-Cysteine + 0.0253397 DATP + 0.0261638 DCTP + 0.0261638 DGTP + 0.0253397 DTTP + 0.000215957 FAD + 0.00650293 Fe2+ + 0.00756142 Fe3+ + 0.254849 L-Glutamine + 0.254849 L-Glutamate + 0.59329 Glycine + 0.208303 GTP + 47.0666 H2O + 0.0917461 L-Histidine + 0.281354 L-Isoleucine + 0.189029 Potassium + 0.436303 L-Leucine + 0.332324 L-Lysine + 0.148832 L-Methionine + 0.00840103 Magnesium + 0.000215957 5,10-Methylenetetrahydrofolate + 0.000669178 Mn2+ + 9.68419e-05 Menaquinol 8 + 0.00177318 NAD+ + 0.000432883 NADP+ + 0.179414 L-Phenylalanine + 0.214074 L-Proline + 0.000215957 Pyridoxal 5'-phosphate + 0.000215957 Riboflavin + 0.208977 L-Serine + 0.004201 Sulfate + 0.000215957 5,6,7,8-Tetrahydrofolate + 0.000215957 Thiamine diphosphate + 0.245675 L-Threonine + 0.0550478 L-Tryptophan + 0.133541 L-Tyrosine + 0.0968419 Undecaprenyl-diphospho-N-acetylmuramoyl-(N-acetylglucosamine)-L-ala-D-glu-meso-2,6-diaminopimeloyl-D-ala-D-ala + 0.139553 UTP + 0.409798 L-Valine + 0.000330231 Zinc => 52.2462 ADP + 52.2462 H+ + 52.242 Phosphate + 0.749462 Diphosphate  (cytosol)

7. Ferredoxin thioredoxin reductase, EC 1.8.7.2
   2 H+ + Oxidized thioredoxin + 2 Reduced ferredoxin => Reduced thioredoxin + 2 Oxidized ferredoxin  (cytosol)
   Genes: WP_015336833.1

8. IMP cyclohydrolase, EC 3.5.4.10
   5-Formamido-1-(5-phospho-D-ribosyl)imidazole-4-carboxamide => H2O + IMP  (cytosol)
   Genes: WP_015337887.1

9. Acetohydroxy acid isomeroreductase, EC 1.1.1.86
   (S)-2-Acetolactate + H+ + NADPH => (R)-2,3-Dihydroxy-3-methylbutanoate + NADP+  (cytosol)
   Genes: WP_015337401.1

10. OP4ENH3, EC 4.2.1.80
   H2O + 2-Oxopent-4-enoate => 4-Hydroxy-2-oxopentanoate  (cytosol)

11. Phosphoglycerate kinase
   3-Phospho-D-glyceroyl phosphate + ADP <=> 3-Phospho-D-glycerate + ATP  (cytosol)
   Genes: WP_015337184.1

12. Phosphoglycerate mutase, EC 5.4.2.12
   3-Phospho-D-glycerate <=> D-Glycerate 2-phosphate  (cytosol)
   Genes: WP_015337300.1

13. Acetaldehyde:ferredoxin oxidoreductase
   Acetaldehyde + H2O + Ferredoxin (oxidized form 4:2) => Acetate + 3 H+ + Ferredoxin (reduced form 4:2)  (cytosol)
   Genes: WP_015335694.1

14. Ferredoxin : nadp reductase
   H+ + NADH + 2 NADP+ + Ferredoxin (reduced form 4:2) => NAD+ + 2 NADPH + Ferredoxin (oxidized form 4:2)  (cytosol)
   Genes: WP_015335920.1

15. Oxygen Independent coproporphyrinogen-III oxidase
   2 S-Adenosyl-L-methionine + Coproporphyrinogen III + 2 NADPH + 2 Ferredoxin (oxidized form 4:2) => 2 CO2 + 2 5'-Deoxyadenosine + 2 H+ + 2 L-Methionine + 2 NADP+ + Protoporphyrinogen IX + 2 Ferredoxin (reduced form 4:2)  (cytosol)
   Genes: WP_015335479.1

16. Pyruvate synthase
   CoA + Pyruvate + Ferredoxin (oxidized form 4:2) <=> Acetyl-CoA + CO2 + H+ + Ferredoxin (reduced form 4:2)  (cytosol)
   Genes: WP_015337535.1

Genes: WP_015335342.1, WP_015337626.1, WP_015336246.1, WP_015335694.1, WP_015335479.1, WP_015335702.1, WP_015335920.1, WP_015336833.1, WP_015337887.1, WP_015337401.1, WP_015337184.1, WP_015337300.1, WP_015337535.1